Proteasomal Pup-dependent pathway in Streptomyces regalis

Class: Protein degradation. Proteins placed by automatic annotation (unreviewed entries).

Other members. Genes: prcB (ADL12_46155, A0A101J6N9), prcB (ADL12_35235, A0A101JEM4), prcA (ADL12_35230, A0A101JEP9), pafA (ADL12_35215, A0A117MMD8), pup (ADL12_35240, A0A117MME1)
